A KEGG organism pathway
Organism: Nannocystis punicea (Prokaryotes > Bacteria > Myxococcota > Nannocystis)
Projected from a reference pathway through KEGG orthologs, so not all of it need apply to this organism.

Reactions:
- D-Fructose 6-phosphate => D-Fructose 1,6-bisphosphate. ATP + D-Fructose 6-phosphate <=> ADP + D-Fructose 1,6-bisphosphate (R00756, EC 2.7.1.11). Catalysed by ATP-dependent phosphofructokinase / diphosphate-dependent phosphofructokinase: O0S08_45610.
- D-Fructose 1,6-bisphosphate => D-Fructose 6-phosphate. D-Fructose 1,6-bisphosphate + H2O <=> D-Fructose 6-phosphate + Orthophosphate (R00762, EC 3.1.3.11). Catalysed by fructose-1,6-bisphosphatase II / sedoheptulose-1,7-bisphosphatase: glpX (O0S08_49770).
- D-Fructose 6-phosphate <=> D-Fructose 1,6-bisphosphate. Diphosphate + D-Fructose 6-phosphate <=> Orthophosphate + D-Fructose 1,6-bisphosphate (R00764, EC 2.7.1.90). Catalysed by ATP-dependent phosphofructokinase / diphosphate-dependent phosphofructokinase: O0S08_45610.
- D-Fructose 1,6-bisphosphate <=> D-Glyceraldehyde 3-phosphate. D-Fructose 1,6-bisphosphate <=> Glycerone phosphate + D-Glyceraldehyde 3-phosphate (R01068, EC 4.1.2.13). Catalysed by fructose-bisphosphate aldolase, class II: fbaA (O0S08_46465).
- D-Glyceraldehyde 3-phosphate <=> Glycerone phosphate (R01015, EC 5.3.1.1). Catalysed by triosephosphate isomerase (TIM): tpiA (O0S08_20220).
- D-Fructose 1-phosphate <=> Glycerone phosphate + D-Glyceraldehyde (R02568, EC 4.1.2.13). Catalysed by fructose-bisphosphate aldolase, class II: fbaA.
- D-Allose 6-phosphate <=> D-Allulose 6-phosphate (R09030, EC 5.3.1.6). Catalysed by ribose 5-phosphate isomerase B: rpiB (O0S08_16195), O0S08_22380.

Compounds on the reference map, across all species:
D-Fructose 6-phosphate; D-Fructose; GDP-mannose; Glycerone phosphate; D-Glyceraldehyde 3-phosphate; D-Mannose; (S)-Lactate; L-Sorbose; alpha-D-Glucose; D-Mannose 6-phosphate; GDP-L-fucose; D-Fructose 1,6-bisphosphate; Mannitol; (S)-Lactaldehyde; Mannan; L-Rhamnose; D-Glyceraldehyde; D-Mannose 1-phosphate; D-Mannitol 1-phosphate; beta-D-Fructose 2,6-bisphosphate; D-Sorbitol; L-Rhamnulose; GDP-D-mannuronate; L-Fucose; D-Fructose 1-phosphate; Sorbitol 6-phosphate; L-Fuculose 1-phosphate; L-Rhamnulose 1-phosphate; GDP-4-dehydro-6-deoxy-D-mannose; Fructan; D-Allose; L-Fuconate; L-Fuculose; (Alginate)n; L-Rhamnonate; L-Rhamnofuranose; 1,4-beta-D-Mannan; Sorbose 1-phosphate; D-Allose 6-phosphate; GDP-6-deoxy-D-talose; L-Fucose 1-phosphate; L-Rhamnono-1,4-lactone; GDP-6-deoxy-D-mannose; beta-D-Fructose 2-phosphate; 2-Dehydro-3-deoxy-L-fuconate; 2-Dehydro-3-deoxy-L-rhamnonate; (beta-D-Mannuronate)n; Oligouronide with 4-deoxy-alpha-L-erythro-hex-4-enopyranuronosyl group; ADP-mannose; 2-(alpha-D-Mannosyl)-3-phosphoglycerate; 2-O-(alpha-D-Mannosyl)-D-glycerate; L-Fucono-1,5-lactone; D-Allulose 6-phosphate; 2,4-Diketo-3-deoxy-L-fuconate; beta-L-Fucopyranose

The pathway described above: Fructose and mannose metabolism - Nannocystis punicea
KEGG pathway nann00051
Class: Metabolism > Carbohydrate metabolism

Related pathways:
- Glycolysis / Gluconeogenesis; Galactose metabolism; Ascorbate and aldarate metabolism; Amino sugar and nucleotide sugar metabolism; Pyruvate metabolism
